Citrate cycle (TCA cycle) in Acinetobacter proteolyticus
Subsystem of 1217713.3 (emmamglass/ProbioticsAndWomensHealth), a genome-scale metabolic model of Acinetobacter proteolyticus. It holds 12 reactions and 19 genes.
The model file names no subsystems; reactions are grouped by the subsystem or pathway that their identifiers have in BiGG, VMH, KEGG or MetaCyc, so a group may be only a fragment of its pathway.
Identifiers like ads:FPL17_18825 are KEGG genes, often of other species, which seem to stand in for this genome's matching genes.

1. Complex_II, EC 1.3.5.1
   Succinate + Q <-> Fumarate + QH2  (cytosol)
   Genes: ads:FPL17_18825 or ads:FPL17_18820 or ads:FPL17_18830 or sutk:FG381_02715 or ads:FPL17_18835

2. Fumarate Hydratase, EC 4.2.1.2
   L-Malate <-> H2O + Fumarate  (cytosol)
   Genes: ads:FPL17_06140 or ads:FPL17_16910

3. Succinate Thiokinase, EC 6.2.1.5
   ATP + CoA + Succinate <-> ADP + Phosphate + Succinyl-CoA  (cytosol)
   Genes: acal:BUM88_15555 or ahl:AHTJS_04045

4. 2-oxoacid dehydrogenase family protein, EC 2.3.1.61
   Dihydrolipoamide-E + Succinyl-CoA <-> S-Succinyldihydrolipoamide-E + CoA  (cytosol)
   Genes: ajn:BVL33_13575

5. 2-oxoglutarate dehydrogenase E1 component, putative / oxoglutarate decarboxylase, putative / alpha-ketoglutaric dehydrogenase, putative, EC 1.2.4.2
   Enzyme N6-(lipoyl)lysine + 3-Carboxy-1-hydroxypropyl-ThPP <-> TPP + S-Succinyldihydrolipoamide-E  (cytosol)
   Genes: ads:FPL17_18845

6. 2-Oxoglutarate Dehydrogenase E1 Component, Putative / Oxoglutarate Decarboxylase, Putative / Alpha-Ketoglutaric Dehydrogenase, Putative, EC 1.2.4.2
   2-Oxoglutarate + TPP + H+ -> 3-Carboxy-1-hydroxypropyl-ThPP + CO2  (cytosol)
   Genes: ads:FPL17_18845

7. Malate Dehydrogenase (Nad), EC 1.1.1.299, 1.1.1.37
   NAD + L-Malate <-> NADH + Oxaloacetate + H+  (cytosol)
   Genes: ajn:BVL33_15025

8. Citrate Synthase, EC 2.3.3.1, 2.3.3.16, 2.3.3.3
   H2O + Acetyl-CoA + Oxaloacetate -> CoA + H+ + Citrate  (cytosol)
   Genes: ads:FPL17_18815

9. Aconitate Hydratase, EC 4.2.1.3, 4.2.1.4
   Citrate <-> H2O + cis-Aconitate  (cytosol)
   Genes: paca:ID47_04575 or ads:FPL17_03570 or hyf:DTO96_101282 or ads:FPL17_11385

10. Aconitate Hydratase, Cytoplasmic, Putative / Citrate Hydro-Lyase/Aconitase, Putative, EC 4.2.1.3
   cis-Aconitate + H2O <-> Isocitrate  (cytosol)
   Genes: paca:ID47_04575 or ads:FPL17_03570 or hyf:DTO96_101282 or ads:FPL17_11385

11. Isocitrate:Nadp+ Oxidoreductase, EC 1.1.1.42
   NADP + Isocitrate <-> NADPH + H+ + Oxalosuccinate  (cytosol)
   Genes: ads:FPL17_00625 or ads:FPL17_00640

12. IDH (ambiguous), EC 1.1.1.42, 4.1.1.-
   Oxalosuccinate + H+ -> CO2 + 2-Oxoglutarate  (cytosol)
   Genes: ads:FPL17_00625 or ads:FPL17_00640